Pyruvate metabolism - Anabaena sp. WA102
KEGG pathway awa00620
Organism: Anabaena sp. WA102 (Prokaryotes > Bacteria > Cyanobacteriota > Anabaena)
Genes are placed on KEGG's reference pathway by orthology. The organism may not use every step.
Class: Metabolism > Carbohydrate metabolism

Pyruvate oxidation, pyruvate => acetyl-CoA (module M00307, complete in this genome)
Step 1: Pyruvate + Thiamin diphosphate => 2-(alpha-Hydroxyethyl)thiamine diphosphate. Pyruvate + Thiamin diphosphate <=> 2-(alpha-Hydroxyethyl)thiamine diphosphate + CO2 (R00014, EC 1.2.4.1). Catalysed by pyruvate dehydrogenase E1 component subunit alpha: AA650_21335; pyruvate dehydrogenase E1 component subunit beta: AA650_19640.
Step 2: 2-(alpha-Hydroxyethyl)thiamine diphosphate + Enzyme N6-(lipoyl)lysine <=> [Dihydrolipoyllysine-residue acetyltransferase] S-acetyldihydrolipoyllysine + Thiamin diphosphate (R03270, EC 1.2.4.1). Catalysed by pyruvate dehydrogenase E1 component subunit alpha: AA650_21335; pyruvate dehydrogenase E1 component subunit beta: AA650_19640.
Step 3: [Dihydrolipoyllysine-residue acetyltransferase] S-acetyldihydrolipoyllysine <=> Acetyl-CoA + Enzyme N6-(dihydrolipoyl)lysine. Acetyl-CoA + Enzyme N6-(dihydrolipoyl)lysine <=> CoA + [Dihydrolipoyllysine-residue acetyltransferase] S-acetyldihydrolipoyllysine (R02569, EC 2.3.1.12). Catalysed by pyruvate dehydrogenase E2 component (dihydrolipoyllysine-residue acetyltransferase): AA650_02345.
- Alternative to steps 1-3: Pyruvate => Acetyl-CoA. Pyruvate + CoA + NAD+ <=> Acetyl-CoA + CO2 + NADH + H+ (R00209, EC 1.2.1.104). Catalysed by pyruvate dehydrogenase E1 component subunit alpha: AA650_21335; pyruvate dehydrogenase E1 component subunit beta: AA650_19640; dihydrolipoyl dehydrogenase: AA650_10200; pyruvate dehydrogenase E2 component (dihydrolipoyllysine-residue acetyltransferase): AA650_02345. Alternatively: 2 Reduced ferredoxin + Acetyl-CoA + CO2 + 2 H+ <=> 2 Oxidized ferredoxin + Pyruvate + CoA (R01196, EC 1.2.7.1). Catalysed by pyruvate-ferredoxin/flavodoxin oxidoreductase: AA650_01565, AA650_10820. Alternatively: Pyruvate + CoA + Oxidized flavodoxin <=> Acetyl-CoA + CO2 + Reduced flavodoxin (R10866, EC 1.2.8.1). Catalysed by pyruvate-ferredoxin/flavodoxin oxidoreductase: AA650_01565, AA650_10820.
Step 4: Enzyme N6-(dihydrolipoyl)lysine <=> Enzyme N6-(lipoyl)lysine. Enzyme N6-(dihydrolipoyl)lysine + NAD+ <=> Enzyme N6-(lipoyl)lysine + NADH + H+ (R07618, EC 1.8.1.4). Catalysed by dihydrolipoyl dehydrogenase: AA650_10200.

Further reactions
- Phosphoenolpyruvate => Oxaloacetate. Orthophosphate + Oxaloacetate <=> H2O + Phosphoenolpyruvate + CO2 (R00345, EC 4.1.1.31). Catalysed by phosphoenolpyruvate carboxylase: AA650_17350.
- Acetyl phosphate <=> Acetate. ATP + Acetate <=> ADP + Acetyl phosphate (R00315, EC 2.7.2.1). Catalysed by acetate kinase: AA650_13315.
- Pyruvate <=> Phosphoenolpyruvate. ATP + Pyruvate + H2O <=> AMP + Phosphoenolpyruvate + Orthophosphate (R00199, EC 2.7.9.2). Catalysed by pyruvate, water dikinase: AA650_01030, AA650_14990, AA650_17520.
- Phosphoenolpyruvate => Pyruvate. ATP + Pyruvate <=> ADP + Phosphoenolpyruvate (R00200, EC 2.7.1.40). Catalysed by pyruvate kinase: AA650_13150, AA650_15845, AA650_17525.
- Acetate <=> Acetyl adenylate. ATP + Acetate <=> Diphosphate + Acetyl adenylate (R00316, EC 6.2.1.1). Catalysed by acetyl-CoA synthetase: AA650_04030.
- Acetyl adenylate <=> Acetyl-CoA. Acetyl adenylate + CoA <=> AMP + Acetyl-CoA (R00236, EC 6.2.1.1). Catalysed by acetyl-CoA synthetase: AA650_04030.
- Acetyl-CoA => (R)-2-Hydroxybutane-1,2,4-tricarboxylate. Acetyl-CoA + H2O + 2-Oxoglutarate <=> (R)-2-Hydroxybutane-1,2,4-tricarboxylate + CoA (R00271, EC 2.3.3.14). Catalysed by homocitrate synthase NifV: aksA (AA650_19225).
- (S)-Malate <=> Pyruvate. (S)-Malate + NAD+ <=> Pyruvate + CO2 + NADH + H+ (R00214, EC 1.1.1.38). Catalysed by malate dehydrogenase (oxaloacetate-decarboxylating): AA650_11580.
- Acetyl-CoA => Malonyl-CoA. ATP + Acetyl-CoA + HCO3- <=> ADP + Orthophosphate + Malonyl-CoA (R00742, EC 6.4.1.2). Catalysed by acetyl-CoA carboxylase, biotin carboxylase subunit: AA650_13855; acetyl-CoA carboxylase carboxyl transferase subunit alpha: AA650_00535; acetyl-CoA carboxylase carboxyl transferase subunit beta: AA650_06200; acetyl-CoA carboxylase biotin carboxyl carrier protein: AA650_19360.
- Acetyl-CoA => alpha-Isopropylmalate. alpha-Isopropylmalate + CoA <=> Acetyl-CoA + 3-Methyl-2-oxobutanoic acid + H2O (R01213, EC 2.3.3.13). Catalysed by 2-isopropylmalate synthase: AA650_00275, AA650_07665.
- Phosphoenolpyruvate => Pyruvate. Nucleoside triphosphate + Pyruvate <=> NDP + Phosphoenolpyruvate (R02320, EC 2.7.1.40). Catalysed by pyruvate kinase: AA650_13150, AA650_15845, AA650_17525.
- Acetaldehyde <=> Acetate. Acetaldehyde + NAD+ + H2O <=> Acetate + NADH + H+ (R00710, EC 1.2.1.3). Catalysed by aldehyde dehydrogenase (NAD+): AA650_22330.
- Ethanol <=> Acetaldehyde. Ethanol + NAD+ <=> Acetaldehyde + NADH + H+ (R00754, EC 1.1.1.1). Catalysed by S-(hydroxymethyl)glutathione dehydrogenase / alcohol dehydrogenase: AA650_01910.
- (R)-S-Lactoylglutathione => (R)-Lactate. (R)-S-Lactoylglutathione + H2O <=> Glutathione + (R)-Lactate (R01736, EC 3.1.2.6). Catalysed by hydroxyacylglutathione hydrolase: AA650_00850.
- (R)-S-Lactoylglutathione <=> Methylglyoxal. (R)-S-Lactoylglutathione <=> Glutathione + Methylglyoxal (R02530, EC 4.4.1.5). Catalysed by lactoylglutathione lyase: AA650_25100.

Compounds on the reference map, across all species
Pyruvate; Acetyl-CoA; Acetate; Oxaloacetate; Succinate; Formate; Thiamin diphosphate; Phosphoenolpyruvate; Malonyl-CoA; Acetaldehyde; Fumarate; (S)-Malate; (S)-Lactate; Acetyl phosphate; (R)-Lactate; Acetoacetyl-CoA; (S)-Lactaldehyde; Ethanol; Methylglyoxal; (R)-Lactaldehyde; (R)-2-Hydroxybutane-1,2,4-tricarboxylate; (R)-2-Ethylmalate; alpha-Isopropylmalate; Acetylenedicarboxylate; (R)-S-Lactoylglutathione; 2-Hydroxyethylenedicarboxylate; 2-(alpha-Hydroxyethyl)thiamine diphosphate; Acetyl adenylate; 2-Propylmalate; Enzyme N6-(lipoyl)lysine; Enzyme N6-(dihydrolipoyl)lysine; [Dihydrolipoyllysine-residue acetyltransferase] S-acetyldihydrolipoyllysine

Modules complete in this genome
- Pyruvate oxidation, pyruvate => acetyl-CoA (M00307)

Related pathways
- Glycolysis / Gluconeogenesis; Citrate cycle (TCA cycle); Fatty acid biosynthesis; Alanine, aspartate and glutamate metabolism; Glycine, serine and threonine metabolism; Valine, leucine and isoleucine biosynthesis; Lysine biosynthesis; Glyoxylate and dicarboxylate metabolism; Propanoate metabolism; Butanoate metabolism; Nicotinate and nicotinamide metabolism
